Gimap7
Organism: Rattus norvegicus (translated from human by orthology)
Evidence: text mining, prediction, high-throughput screens or automatic expansion of pathway diagrams; not curated as such by hand
Identifier: A0A8I5ZMV6

Text-mined or predicted regulation:
1. Transcription factors without a cited paper, each regulates transcription of Gimap7: Hnf4a [HOCOMOCO, JASPAR, PAZAR, DoRothEA confidence C]